Citric Acid Cycle in Maribacter arcticus DSM 23546
Subsystem of EMBL GEMs Maribacter arcticus DSM 23546, a genome-scale metabolic model of Maribacter arcticus DSM 23546. It holds 8 reactions and 11 genes.
The model file names no subsystems; reactions are grouped by the subsystem or pathway that their identifiers have in BiGG, VMH, KEGG or MetaCyc, so a group may be only a fragment of its pathway.

1. Oxoglutarate dehydrogenase (dihydrolipoamide S-succinyltransferase), EC 2.3.1.61
   Coenzyme A + S Succinyldihydrolipoamide => Succinyl-CoA + Dihydrolipoamide  (cytosol)
   Genes: WP_079511744.1 or WP_079512559.1

2. Succinyl-CoA synthetase (ADP-forming), EC 6.2.1.5
   ATP + Coenzyme A + Succinate <=> ADP + Phosphate + Succinyl-CoA  (cytosol)
   Genes: WP_079510880.1 and WP_079513064.1

3. Fumarase, EC 4.2.1.2
   Fumarate + H2O <=> L-Malate  (cytosol)
   Genes: WP_079512055.1

4. Malate dehydrogenase, EC 1.1.1.37
   L-Malate + Nicotinamide adenine dinucleotide <=> H+ + Nicotinamide adenine dinucleotide - reduced + Oxaloacetate  (cytosol)
   Genes: WP_079510517.1

5. Citrate synthase, EC 2.3.3.3
   Acetyl-CoA + H2O + Oxaloacetate => Citrate + Coenzyme A + H+  (cytosol)
   Genes: WP_079510409.1

6. Aconitase, EC 4.2.1.3
   Citrate <=> Isocitrate  (cytosol)
   Genes: WP_079511010.1

7. Isocitrate dehydrogenase (NADP), EC 1.1.1.42
   Isocitrate + Nicotinamide adenine dinucleotide phosphate <=> 2-Oxoglutarate + CO2 + Nicotinamide adenine dinucleotide phosphate - reduced  (cytosol)
   Genes: WP_079513921.1

8. 2-Oxogluterate dehydrogenase, EC 2.3.1.61
   2-Oxoglutarate + Coenzyme A + Nicotinamide adenine dinucleotide => CO2 + Nicotinamide adenine dinucleotide - reduced + Succinyl-CoA  (cytosol)
   Genes: WP_079511744.1 and WP_079511745.1 and WP_079511959.1

Genes: WP_079511010.1, WP_079511744.1, WP_079512559.1, WP_079511745.1, WP_079511959.1, WP_079510409.1, WP_079512055.1, WP_079513921.1, WP_079510517.1, WP_079510880.1, WP_079513064.1